Organism: Micromonospora citrea. Proteins placed by automatic annotation (unreviewed entries).

Other members. Genes: GA0070606_5742 (A0A1C6VYV5)

Pathway: dTDP-L-rhamnose biosynthesis (carbohydrate biosynthesis) in Micromonospora citrea.
